Amino Acid Metabolism in Maledivibacter halophilus M1
Subsystem of EMBL GEMs Maledivibacter halophilus M1, a genome-scale metabolic model of Maledivibacter halophilus M1. It holds 4 reactions and 5 genes.
The model file names no subsystems; reactions are grouped by the subsystem or pathway that their identifiers have in BiGG, VMH, KEGG or MetaCyc, so a group may be only a fragment of its pathway.

reaction | equation | compartment | EC | gene rule | PMID
PACCOAL2: Phenylacetate-CoA ligase (hydroxyphenylacetate) | ATP + CoA + 4-Hydroxyphenylacetate => AMP + Diphosphate + 4 Hydroxyphenylacetyl CoA C29H42N7O18P3S | cytosol | 6.2.1.- | WP_079489711.1 | -
PACCOAL3: Phenylacetate-CoA ligase (indoleacetate) | ATP + CoA + Indole 3 acetate => AMP + Diphosphate + S-2-(indol-3-yl)acetyl-CoA | cytosol | - | WP_079489711.1 | -
PLPS: Pyridoxal-5-phosphate synthase | Glyceraldehyde 3-phosphate + L-Glutamine + Alpha-D-Ribose 5-phosphate => L-Glutamate + H+ + 3 H2O + Phosphate + Pyridoxal 5'-phosphate | cytosol | - | WP_079495829.1 and WP_079495830.1 | -
ORNTAC: Ornithine transacetylase | N2-Acetyl-L-ornithine + L-Glutamate <=> N-Acetyl-L-glutamate + Ornithine | cytosol | 2.3.1.35 | WP_079493438.1 or WP_079496000.1 | -